Lipoprotein biosynthesis (N-acyl transfer) in Moellerella wisconsensis ATCC 35017

Class: Protein modification. Proteins placed by automatic annotation (unreviewed entries).

Member: apolipoprotein N-acyltransferase (EC 2.3.1.269). Genes: lnt (M992_2708, A0A0N0Z9C6)
  N-terminal S-1,2-diacyl-sn-glyceryl-L-cysteinyl-[lipoprotein] + a glycerophospholipid = N-acyl-S-1,2-diacyl-sn-glyceryl-L-cysteinyl-[lipoprotein] + a 2-acyl-sn-glycero-3-phospholipid + H(+) [RHEA:48228]
